A KEGG organism pathway
Organism: Anoplopoma fimbria (sablefish) (Eukaryotes > Animals > Fishes > other Teleostei)
The steps and any description are KEGG's general ones. This genome's genes are matched to them by orthology.

## Reaction sequence 1 (genes listed for only part of it)
(1) L-Glutamate => L-Glutamyl-tRNA(Glu). tRNA(Glu) + L-Glutamate + ATP <=> L-Glutamyl-tRNA(Glu) + Diphosphate + AMP (R05578, EC 6.1.1.17). Catalysed by glutamyl-tRNA synthetase: ears2 (129095946); bifunctional glutamyl/prolyl-tRNA synthetase: eprs1 (129102399).
(2) L-Glutamyl-tRNA(Glu) => (S)-4-Amino-5-oxopentanoate. Reaction R04109. No gene is listed for this step.
(3) (S)-4-Amino-5-oxopentanoate => 5-Aminolevulinate. Reaction R02272. No gene is listed for this step.
(4) 5-Aminolevulinate => Porphobilinogen. 2 5-Aminolevulinate <=> Porphobilinogen + 2 H2O (R00036, EC 4.2.1.24). Catalysed by porphobilinogen synthase: alad (129102139).
(5) Porphobilinogen => Hydroxymethylbilane. 4 Porphobilinogen + H2O <=> Hydroxymethylbilane + 4 Ammonia (R00084, EC 2.5.1.61). Catalysed by hydroxymethylbilane synthase: 129093184.
(6) Hydroxymethylbilane => Uroporphyrinogen III. Reaction R03165. No gene is listed for this step.
(7) Uroporphyrinogen III => Coproporphyrinogen III. Uroporphyrinogen III <=> Coproporphyrinogen III + 4 CO2 (R03197, EC 4.1.1.37). Catalysed by uroporphyrinogen decarboxylase: urod (129094504).
(8) Coproporphyrinogen III => Protoporphyrinogen IX. Coproporphyrinogen III + Oxygen <=> Protoporphyrinogen IX + 2 CO2 + 2 H2O (R03220, EC 1.3.3.3). Catalysed by coproporphyrinogen III oxidase: cpox (129094514).
(9) Protoporphyrinogen IX => Protoporphyrin. Protoporphyrinogen IX + 3 Oxygen <=> Protoporphyrin + 3 Hydrogen peroxide (R03222, EC 1.3.3.4). Catalysed by protoporphyrinogen/coproporphyrinogen III oxidase: ppox (129109426).
(10) Protoporphyrin => Heme. Protoporphyrin + Fe2+ <=> Heme + 2 H+ (R00310, EC 4.98.1.1). Catalysed by protoporphyrin/coproporphyrin ferrochelatase: fech (129102699).

## Reaction sequence 2 (genes listed for only part of it)
(1) L-Glutamyl-tRNA(Glu) => (S)-4-Amino-5-oxopentanoate. Reaction R04109. No gene is listed for this step.
(2) (S)-4-Amino-5-oxopentanoate => 5-Aminolevulinate. Reaction R02272. No gene is listed for this step.
(3) 5-Aminolevulinate => Porphobilinogen. Reaction R00036 (alad), as in step 4 of reaction sequence 1.
(4) Porphobilinogen => Hydroxymethylbilane. Reaction R00084 (129093184), as in step 5 of reaction sequence 1.
(5) Hydroxymethylbilane => Uroporphyrinogen III. Reaction R03165. No gene is listed for this step.
(6) Uroporphyrinogen III => Coproporphyrinogen III. Reaction R03197 (urod), as in step 7 of reaction sequence 1.
(7) Coproporphyrinogen III => Coproporphyrin III. Coproporphyrinogen III + 3 Oxygen <=> Coproporphyrin III + 3 Hydrogen peroxide (R04178, EC 1.3.3.15). Catalysed by protoporphyrinogen/coproporphyrinogen III oxidase: ppox.
(8) Coproporphyrin III => Fe-coproporphyrin III. Fe-coproporphyrin III + 2 H+ <=> Coproporphyrin III + Fe2+ (R11329, EC 4.99.1.9). Catalysed by protoporphyrin/coproporphyrin ferrochelatase: fech.
(9) Fe-coproporphyrin III => Heme. Reaction R11522. No gene is listed for this step.

## Further reactions
- Cob(II)yrinate a,c diamide => Adenosyl cobyrinate a,c diamide. 2 ATP + 2 Cob(II)yrinate a,c diamide + [Reduced NADPH---hemoprotein reductase] <=> 2 Triphosphate + 2 Adenosyl cobyrinate a,c diamide + [Oxidized NADPH---hemoprotein reductase] (R12184, EC 2.5.1.17). Catalysed by cob(I)alamin adenosyltransferase: mmab (129101538).
- Glycine => 5-Aminolevulinate. Succinyl-CoA + Glycine <=> 5-Aminolevulinate + CoA + CO2 (R00830, EC 2.3.1.37). Catalysed by 5-aminolevulinate synthase: alas2 (129099551), 129100082, alas1 (129105655).
- Cob(I)yrinate a,c diamide => Adenosyl cobyrinate a,c diamide. Cob(I)yrinate a,c diamide + ATP <=> Adenosyl cobyrinate a,c diamide + Triphosphate (R05220, EC 2.5.1.17). Catalysed by cob(I)alamin adenosyltransferase: mmab.
- Uroporphyrinogen I => Coproporphyrinogen I. Uroporphyrinogen I <=> Coproporphyrinogen I + 4 CO2 (R04972, EC 4.1.1.37). Catalysed by uroporphyrinogen decarboxylase: urod.
- Heme <=> Biliverdin + Fe2+. Heme + 3 [Reduced NADPH---hemoprotein reductase] + 3 Oxygen <=> Biliverdin + CO + Fe2+ + 3 [Oxidized NADPH---hemoprotein reductase] + 3 H2O (R00311, EC 1.14.14.18). Catalysed by heme oxygenase 1: 129095622, hmox1a (129098008); heme oxygenase 2: hmox2b (129098042).
- Fe2+ => Fe3+. Oxygen + 4 Fe2+ + 4 H+ <=> 4 Fe3+ + 2 H2O (R00078, EC 1.16.3.1). Catalysed by ferritin heavy chain: zgc:56095 (129091847), fthl27 (129098390), 129101670, fth1b (129108877); ceruloplasmin: cp (129094150); hephaestin: hephl1b (129114078); frataxin: fxn (129101529).
- Biliverdin => Bilirubin. Bilirubin + NAD+ <=> Biliverdin + NADH + H+ (R02391, EC 1.3.1.24). Catalysed by biliverdin reductase: blvra (129088866); biliverdin reductase / flavin reductase: blvrb (129090654).
- Bilirubin => Bilirubin beta-diglucuronide. 2 UDP-glucuronate + Bilirubin <=> 2 UDP + Bilirubin beta-diglucuronide (R02389, EC 2.4.1.17). Catalysed by glucuronosyltransferase: 129090983, ugt5g1 (129093656), ugt5c1 (129099575), 129099821, 129100466, ugt2b3 (129101044), 129101292, 129101293, 129102746, 129104478, 129107703, 129107710, 129112942, ugt5d1 (129113205).
- Bilirubin beta-diglucuronide => D-Urobilinogen. Bilirubin beta-diglucuronide + 2 H2O + 3 Reduced acceptor <=> D-Urobilinogen + 2 D-Glucuronate + 3 Acceptor (R04979, EC 3.2.1.31). Catalysed by beta-glucuronidase: gusb (129113403).
- Biliverdin => Bilirubin. Bilirubin + NADP+ <=> Biliverdin + NADPH + H+ (R02393, EC 1.3.1.24). Catalysed by biliverdin reductase: blvra; biliverdin reductase / flavin reductase: blvrb.
- Heme => Cytochrome c. Cytochrome c <=> Apocytochrome c + Heme (R02480, EC 4.4.1.17). Catalysed by cytochrome c heme-lyase: 129110606.
- Heme => Heme O. Heme + H2O + trans,trans-Farnesyl diphosphate <=> Heme O + Diphosphate (R07411, EC 2.5.1.141). Catalysed by heme o synthase: cox10 (129091072).
- Heme O => Heme A. Heme O + H2O + 2 Acceptor <=> Heme A + 2 Reduced acceptor (R07412, EC 1.17.99.9). Catalysed by heme a synthase: cox15 (129092183).
- Cob(I)alamin => Cobamide coenzyme. ATP + Cob(I)alamin <=> Triphosphate + Cobamide coenzyme (R01492, EC 2.5.1.17). Catalysed by cob(I)alamin adenosyltransferase: mmab.
- Cobinamide => Adenosyl cobinamide. ATP + Cobinamide <=> Triphosphate + Adenosyl cobinamide (R07268, EC 2.5.1.17). Catalysed by cob(I)alamin adenosyltransferase: mmab.

The pathway described above: Porphyrin metabolism - Anoplopoma fimbria (sablefish)
KEGG pathway afb00860
Class: Metabolism > Metabolism of cofactors and vitamins
